Organism: Coffea canephora
Source: MapMan bin assignment (PLAZA 5.0)

Genes assigned to this bin (1):
- Cc03_g10590

MapMan bin: Protein translocation > nucleus > nucleocytoplasmic transport > cargo receptor activities > import karyopherin (SAD2/EMA1)
Identifier: 23.5.1.2.8
Parent bin: Protein translocation > nucleus > nucleocytoplasmic transport > cargo receptor activities
